One subsystem of EMBL GEMs Nocardioides dokdonensis FR1436, a genome-scale metabolic model of Nocardioides dokdonensis FR1436: 13 reactions and 17 genes.
The model file names no subsystems; reactions are grouped by the subsystem or pathway that their identifiers have in BiGG, VMH, KEGG or MetaCyc, so a group may be only a fragment of its pathway.

1. Aspartate kinase, EC 2.7.2.4
   L-Aspartate + ATP <-> 4-Phospho-L-aspartate + ADP  (cytosol)
   Genes: WP_068107896.1

2. Aspartate-semialdehyde dehydrogenase, EC 1.2.1.11
   L-Aspartate 4-semialdehyde + NADP+ + Phosphate <-> 4-Phospho-L-aspartate + H+ + NADPH  (cytosol)
   Genes: WP_068107898.1

3. L-allo-threonine dehydrogenase, EC 1.1.1.381
   L-Allo-threonine + NADP+ <-> L-2-Amino-3-oxobutanoate + H+ + NADPH  (cytosol)
   Genes: WP_068114632.1

4. Homoserine dehydrogenase (NADPH), EC 1.1.1.3
   L-Homoserine + NADP+ <-> L-Aspartate 4-semialdehyde + H+ + NADPH  (cytosol)
   Genes: WP_068113499.1

5. Dihydrodipicolinate synthase
   L-Aspartate 4-semialdehyde + Pyruvate -> 2,3-Dihydrodipicolinate + H+ + 2 H2O  (cytosol)
   Genes: WP_068111047.1

6. Dihydrodipicolinate reductase (NADPH), EC 1.3.1.26
   2,3-Dihydrodipicolinate + H+ + NADPH -> NADP+ + 2,3,4,5-Tetrahydrodipicolinate  (cytosol)
   Genes: WP_084527570.1

7. Tetrahydrodipicolinate succinylase, EC 2.3.1.117
   H2O + Succinyl-CoA + 2,3,4,5-Tetrahydrodipicolinate -> CoA + N-Succinyl-2-L-amino-6-oxoheptanedioate  (cytosol)
   Genes: WP_068114732.1 or WP_084527371.1

8. Succinyldiaminopimelate transaminase, EC 2.6.1.17
   2-Oxoglutarate + N-Succinyl-LL-2,6-diaminoheptanedioate <-> L-Glutamate + N-Succinyl-2-L-amino-6-oxoheptanedioate  (cytosol)
   Genes: WP_068109246.1 or WP_084527147.1

9. Homoserine kinase, EC 2.7.1.39
   ATP + L-Homoserine -> ADP + H+ + O-Phospho-L-homoserine  (cytosol)
   Genes: WP_068113494.1

10. Threonine synthase, EC 4.2.3.1
   H2O + O-Phospho-L-homoserine -> Phosphate + L-Threonine  (cytosol)
   Genes: WP_068106059.1 or WP_068113496.1

11. Succinyl-diaminopimelate desuccinylase, EC 3.5.1.18
   H2O + N-Succinyl-LL-2,6-diaminoheptanedioate -> LL-2,6-Diaminoheptanedioate + Succinate  (cytosol)
   Genes: WP_068109304.1 or WP_084527151.1

12. Diaminopimelate epimerase, EC 5.1.1.7
   LL-2,6-Diaminoheptanedioate <-> Meso-2,6-Diaminoheptanedioate  (cytosol)
   Genes: WP_068108629.1

13. Diaminopimelate decarboxylase, EC 4.1.1.20
   Meso-2,6-Diaminoheptanedioate + H+ -> CO2 + L-Lysine  (cytosol)
   Genes: WP_068113502.1

Subsystem: Threonine and Lysine Metabolism